# Coenzyme metabolism > iron-sulfur cluster assembly machinery > mitochondrial ISC system > assembly phase > adrenodoxin

Organism: Carpinus fangiana
Source: MapMan bin assignment (PLAZA 5.0)

Genes assigned to this bin (2):
- Cfa002946
- Cfa003214

Identifier: 7.11.2.1.5
Parent bin: Coenzyme metabolism > iron-sulfur cluster assembly machinery > mitochondrial ISC system > assembly phase
